A KEGG organism pathway
Organism: Candidatus Electrothrix communis (Prokaryotes > Bacteria > Thermodesulfobacteriota > Electrothrix)
Derived from the reference map by orthology, which does not show that the pathway is active here.

Reaction sequence 1:
1. D-Fructose 6-phosphate <=> D-Mannose 6-phosphate. D-Mannose 6-phosphate <=> D-Fructose 6-phosphate (R00772, EC 5.3.1.8). Catalysed by mannose-1-phosphate guanylyltransferase / mannose-6-phosphate isomerase: QTN59_01325.
2. D-Mannose 6-phosphate <=> D-Mannose 1-phosphate (R01818, EC 5.4.2.8). Catalysed by phosphomannomutase / phosphoglucomutase: QTN59_01330.
3. D-Mannose 1-phosphate => GDP-mannose. GTP + D-Mannose 1-phosphate <=> Diphosphate + GDP-mannose (R00885, EC 2.7.7.13). Catalysed by mannose-1-phosphate guanylyltransferase: QTN59_06730; mannose-1-phosphate guanylyltransferase / mannose-6-phosphate isomerase: QTN59_01325.

Reaction sequence 2:
1. GDP-mannose => GDP-4-dehydro-6-deoxy-D-mannose. GDP-mannose <=> GDP-4-dehydro-6-deoxy-D-mannose + H2O (R00888, EC 4.2.1.47). Catalysed by GDPmannose 4,6-dehydratase: gmd (QTN59_21305).
2. GDP-4-dehydro-6-deoxy-D-mannose => GDP-L-fucose. GDP-L-fucose + NADP+ <=> GDP-4-dehydro-6-deoxy-D-mannose + NADPH + H+ (R05692, EC 1.1.1.271). Catalysed by GDP-L-fucose synthase: QTN59_00665.

Further reactions:
- D-Fructose => D-Fructose 6-phosphate. ATP + D-Fructose <=> ADP + D-Fructose 6-phosphate (R00760, EC 2.7.1.4). Catalysed by fructokinase: QTN59_06835.
- D-Fructose 6-phosphate => D-Fructose 1,6-bisphosphate. ATP + D-Fructose 6-phosphate <=> ADP + D-Fructose 1,6-bisphosphate (R00756, EC 2.7.1.11). Catalysed by ATP-dependent phosphofructokinase / diphosphate-dependent phosphofructokinase: QTN59_20650.
- D-Fructose 1,6-bisphosphate => D-Fructose 6-phosphate. D-Fructose 1,6-bisphosphate + H2O <=> D-Fructose 6-phosphate + Orthophosphate (R00762, EC 3.1.3.11). Catalysed by fructose-1,6-bisphosphatase I: fbp (QTN59_09685).
- D-Fructose 6-phosphate <=> D-Fructose 1,6-bisphosphate. Diphosphate + D-Fructose 6-phosphate <=> Orthophosphate + D-Fructose 1,6-bisphosphate (R00764, EC 2.7.1.90). Catalysed by ATP-dependent phosphofructokinase / diphosphate-dependent phosphofructokinase: QTN59_20650.
- D-Fructose 1,6-bisphosphate <=> D-Glyceraldehyde 3-phosphate. D-Fructose 1,6-bisphosphate <=> Glycerone phosphate + D-Glyceraldehyde 3-phosphate (R01068, EC 4.1.2.13). Catalysed by fructose-bisphosphate aldolase, class II: QTN59_06705.
- D-Glyceraldehyde 3-phosphate <=> Glycerone phosphate (R01015, EC 5.3.1.1). Catalysed by triosephosphate isomerase (TIM): tpiA (QTN59_19120).
- D-Fructose 1-phosphate <=> Glycerone phosphate + D-Glyceraldehyde (R02568, EC 4.1.2.13). Catalysed by fructose-bisphosphate aldolase, class II: QTN59_06705.
- D-Allose 6-phosphate <=> D-Allulose 6-phosphate (R09030, EC 5.3.1.6). Catalysed by ribose 5-phosphate isomerase B: rpiB (QTN59_14180).

This pathway is Fructose and mannose metabolism - Candidatus Electrothrix communis.
KEGG pathway ecom00051
Class: Metabolism > Carbohydrate metabolism

Modules complete in this genome:
- GDP-L-Fuc biosynthesis, GDP-Man => GDP-L-Fuc (M01016)
- GDP-Man biosynthesis, Fru-6P => GDP-Man (M01000)
